Organism: Dacryopinax primogenitus. Proteins placed by automatic annotation (unreviewed entries).

Other members. Genes: DACRYDRAFT_115056 (M5G4Y0)

Pathway: N(7)-methylguanine-tRNA biosynthesis (trna modification) in Dacryopinax primogenitus.
